AGORA2 Prevotella salivae DSM 15606: Peptide metabolism
Organism: Prevotella salivae DSM 15606
18 reactions and 4 genes.
Reactions are grouped by the subsystem they have in other AGORA2 strains.

1. Hydrolysis of L-alanyl-L-aspartate, EC 3.4.11.23
   L-alanyl-L-aspartate + H2O <=> L-alanine + L-aspartate  (cytoplasm)
   Genes: 888832.3.peg.1432 or 888832.3.peg.2102 or 888832.3.peg.2373 or 888832.3.peg.358

2. Hydrolysis of L-alanyl-L-glutamine, EC 3.4.11.23
   L-alanyl-L-glutamine + H2O <=> L-alanine + L-glutamine  (cytoplasm)
   Genes: 888832.3.peg.1432 or 888832.3.peg.2102 or 888832.3.peg.2373 or 888832.3.peg.358

3. Hydrolysis of L-alanyl-L-glutamate, EC 3.4.11.23
   L-alanyl-L-glutamate + H2O <=> L-alanine + L-glutamate  (cytoplasm)
   Genes: 888832.3.peg.1432 or 888832.3.peg.2102 or 888832.3.peg.2373 or 888832.3.peg.358

4. Hydrolysis of L-alanylglycine, EC 3.4.11.23
   L-alanylglycine + H2O <=> L-alanine + Glycine  (cytoplasm)
   Genes: 888832.3.peg.1432 or 888832.3.peg.2102 or 888832.3.peg.2373 or 888832.3.peg.358

5. Hydrolysis of L-alanyl-L-histidine, EC 3.4.11.23
   L-alanyl-L-histidine + H2O <=> L-alanine + L-histidine  (cytoplasm)
   Genes: 888832.3.peg.1432 or 888832.3.peg.2102 or 888832.3.peg.2373 or 888832.3.peg.358

6. Hydrolysis of L-alanyl-L-leucine, EC 3.4.11.23
   L-alanyl-L-leucine + H2O <=> L-alanine + L-leucine  (cytoplasm)
   Genes: 888832.3.peg.1432 or 888832.3.peg.2102 or 888832.3.peg.2373 or 888832.3.peg.358

7. Hydrolysis of L-alanyl-L-threonine, EC 3.4.11.23
   L-alanyl-L-threonine + H2O <=> L-alanine + L-threonine  (cytoplasm)
   Genes: 888832.3.peg.1432 or 888832.3.peg.2102 or 888832.3.peg.2373 or 888832.3.peg.358

8. Hydrolysis of L-methionyl-L-alanine, EC 3.4.11.23
   H2O + L-methionyl-L-alanine <=> L-alanine + L-methionine  (cytoplasm)
   Genes: 888832.3.peg.1432 or 888832.3.peg.2102 or 888832.3.peg.2373 or 888832.3.peg.358

9. Hydrolysis of Glycyl-L-methionine, EC 3.4.11.23
   Glycyl-L-methionine + H2O <=> Glycine + L-methionine  (cytoplasm)
   Genes: 888832.3.peg.1432 or 888832.3.peg.2102 or 888832.3.peg.2373 or 888832.3.peg.358

10. Hydrolysis of Glycyl-L-asparagine, EC 3.4.11.23
   Glycyl-L-asparagine + H2O <=> L-asparagine + Glycine  (cytoplasm)
   Genes: 888832.3.peg.1432 or 888832.3.peg.2102 or 888832.3.peg.2373 or 888832.3.peg.358

11. Hydrolysis of Glycyl-L-aspartate, EC 3.4.11.23
   Glycyl-L-aspartate + H2O <=> L-aspartate + Glycine  (cytoplasm)
   Genes: 888832.3.peg.1432 or 888832.3.peg.2102 or 888832.3.peg.2373 or 888832.3.peg.358

12. Hydrolysis of Glycyl-L-glutamine, EC 3.4.11.23
   Glycyl-L-glutamine + H2O <=> L-glutamine + Glycine  (cytoplasm)
   Genes: 888832.3.peg.1432 or 888832.3.peg.2102 or 888832.3.peg.2373 or 888832.3.peg.358

13. Hydrolysis of Glycyl-L-glutamate, EC 3.4.11.23
   Glycyl-L-glutamate + H2O <=> L-glutamate + Glycine  (cytoplasm)
   Genes: 888832.3.peg.1432 or 888832.3.peg.2102 or 888832.3.peg.2373 or 888832.3.peg.358

14. Hydrolysis of Glycylleucine, EC 3.4.11.2
   Glycylleucine + H2O <=> Glycine + L-leucine  (cytoplasm)
   Genes: 888832.3.peg.1432 or 888832.3.peg.2102 or 888832.3.peg.2373 or 888832.3.peg.358

15. Hydrolysis of Glycylphenylalanine, EC 3.4.11.2
   Glycylphenylalanine + H2O <=> Glycine + L-phenylalanine  (cytoplasm)
   Genes: 888832.3.peg.1432 or 888832.3.peg.2102 or 888832.3.peg.2373 or 888832.3.peg.358

16. Hydrolysis of Prolylglycine, EC 3.4.13.18
   Glycylproline + H2O <=> Glycine + L-proline  (cytoplasm)
   Genes: 888832.3.peg.1432 or 888832.3.peg.2102 or 888832.3.peg.2373 or 888832.3.peg.358

17. Hydrolysis of Glycyl-L-tyrosine, EC 3.4.11.23
   Glycyl-L-tyrosine + H2O <=> Glycine + L-tyrosine  (cytoplasm)
   Genes: 888832.3.peg.1432 or 888832.3.peg.2102 or 888832.3.peg.2373 or 888832.3.peg.358

18. Gly-Cys aminopeptidase
   Gly-Cys + H2O => L-cysteine + Glycine  (cytoplasm)
   Genes: 888832.3.peg.1432 or 888832.3.peg.2102 or 888832.3.peg.2373 or 888832.3.peg.358